Photosynthesis > photophosphorylation > photosystem II > PS-II complex > reaction center complex > cytochrome b559 heterodimer
Oryza sativa ssp. japonica, MapMan bin assignment (PLAZA 5.0)

Identifier: 1.1.1.2.1.5
Parent bin: Photosynthesis > photophosphorylation > photosystem II > PS-II complex > reaction center complex
Child terms with annotated genes: Photosynthesis > photophosphorylation > photosystem II > PS-II complex > reaction center complex > cytochrome b559 heterodimer > component alpha/PsbE (1); Photosynthesis > photophosphorylation > photosystem II > PS-II complex > reaction center complex > cytochrome b559 heterodimer > component beta/PsbF (1)

Photosynthesis > photophosphorylation > photosystem II > PS-II complex > reaction center complex > cytochrome b559 heterodimer > component alpha/PsbE (1):
psbE

Photosynthesis > photophosphorylation > photosystem II > PS-II complex > reaction center complex > cytochrome b559 heterodimer > component beta/PsbF (1):
psbF
